Citrobacter_sedlakii_119_SEED_model (linsalrob/PyFBA): Arginine and proline metabolism
Organism: Citrobacter sedlakii
26 reactions.
The model file names no subsystems; reactions are grouped by the subsystem or pathway that their identifiers have in BiGG, VMH, KEGG or MetaCyc, so a group may be only a fragment of its pathway.

1. L-Arginine carboxy-lyase, EC 4.1.1.19
   H+ + L-Arginine → CO2 + Agmatine  (cytosol)
   Genes: unknown gene

2. Agmatine amidinohydrolase, EC 3.5.3.11
   H2O + Agmatine → Putrescine + Urea  (cytosol)
   Genes: unknown gene

3. L-Ornithine carboxy-lyase, EC 4.1.1.17
   H+ + Ornithine ⇌ Putrescine + CO2  (cytosol)
   Genes: unknown gene

4. putrescine:2-oxoglutarate aminotransferase, EC 2.6.1.82
   Putrescine + 2-Oxoglutarate ⇌ 4-Aminobutanal + L-Glutamate  (cytosol)
   Genes: unknown gene

5. N2-succinyl-L-ornithine:2-oxoglutarate 5-aminotransferase, EC 2.6.1.81
   2-Oxoglutarate + N2-Succinyl-L-ornithine ⇌ L-Glutamate + N-Succinyl-L-glutamate 5-semialdehyde  (cytosol)
   Genes: unknown gene

6. N2-Acetyl-L-ornithine:2-oxoglutarate aminotransferase, EC 2.6.1.11
   2-Oxoglutarate + N-Acetylornithine ⇌ 2-Acetamido-5-oxopentanoate + L-Glutamate  (cytosol)
   Genes: unknown gene

7. N-succinyl-L-glutamate amidohydrolase, EC 3.5.1.96
   N-Succinyl-L-glutamate + H2O ⇌ Succinate + L-Glutamate  (cytosol)
   Genes: unknown gene

8. ATP:L-glutamate 5-phosphotransferase, EC 2.7.2.11
   H+ + ATP + L-Glutamate ⇌ L-Glutamyl 5-phosphate + ADP  (cytosol)
   Genes: unknown gene

9. L-Glutamate-5-semialdehyde:NADP+ 5-oxidoreductase (phosphorylationg), EC 1.2.1.41
   L-Glutamyl 5-phosphate + NADPH → L-Glutamate5-semialdehyde + NADP + Phosphate  (cytosol)
   Genes: unknown gene

10. L-Glutamate 5-semialdehyde:NAD+ oxidoreductase, EC 1.5.1.12
   L-Glutamate5-semialdehyde + H2O + NAD → 2 H+ + NADH + L-Glutamate  (cytosol)
   Genes: unknown gene

11. Acetyl-CoA:L-glutamate N-acetyltransferase, EC 2.3.1.1
   L-Glutamate + Acetyl-CoA → H+ + N-Acetyl-L-glutamate + CoA  (cytosol)
   Genes: unknown gene

12. ATP:N-acetyl-L-glutamate 5-phosphotransferase, EC 2.7.2.8
   H+ + ATP + N-Acetyl-L-glutamate ⇌ n-acetylglutamyl-phosphate + ADP  (cytosol)
   Genes: unknown gene

13. N-Acetyl-L-glutamate-5-semialdehyde:NADP+ 5-oxidoreductase, EC 1.2.1.38
   n-acetylglutamyl-phosphate + NADPH → NADP + 2-Acetamido-5-oxopentanoate + Phosphate  (cytosol)
   Genes: unknown gene

14. L-glutamate 5-semialdehyde dehydratase (spontaneous)
   L-Glutamate5-semialdehyde → H+ + H2O + 1-Pyrroline-5-carboxylate  (cytosol)
   Genes: unknown gene

15. L-Proline:NAD+ 5-oxidoreductase, EC 1.5.1.2
   L-Proline + NAD ⇌ H+ + NADH + 1-Pyrroline-5-carboxylate  (cytosol)
   Genes: unknown gene

16. L-Proline:NADP+ 5-oxidoreductase, EC 1.5.1.2
   NADP + L-Proline ⇌ H+ + 1-Pyrroline-5-carboxylate + NADPH  (cytosol)
   Genes: unknown gene

17. Proline dehydrogenase, EC 1.5.99.8
   FAD + L-Proline ⇌ FADH2 + 1-Pyrroline-5-carboxylate  (cytosol)
   Genes: unknown gene

18. N-succinyl-L-glutamate 5-semialdehyde:NAD+ oxidoreductase, EC 1.2.1.71
   H2O + NAD + N-Succinyl-L-glutamate 5-semialdehyde → 2 H+ + N-Succinyl-L-glutamate + NADH  (cytosol)
   Genes: unknown gene

19. 4-aminobutanal:NAD+ 1-oxidoreductase, EC 1.2.1.3
   4-Aminobutanal + H2O + NAD ⇌ 2 H+ + NADH + GABA  (cytosol)
   Genes: unknown gene

20. trans-4-Hydroxy-L-proline:NAD+ oxidoreductase, EC 1.5.99.8
   FAD + trans-4-Hydroxy-L-proline ⇌ 3-Hydroxy-L-1-pyrroline-5-carboxylate + FADH2  (cytosol)
   Genes: unknown gene

21. succinyl-CoA:L-arginine N2-succinyltransferase, EC 2.3.1.109
   Succinyl-CoA + L-Arginine → N2-Succinyl-L-arginine + H+ + CoA  (cytosol)
   Genes: unknown gene

22. N2-succinyl-L-arginine iminohydrolase (decarboxylating), EC 3.5.3.23
   N2-Succinyl-L-arginine + 2 H+ + 2 H2O → 2 NH3 + CO2 + N2-Succinyl-L-ornithine  (cytosol)
   Genes: unknown gene

23. L-Arginine iminohydrolase, EC 3.5.3.6
   H2O + L-Arginine → NH3 + Citrulline  (cytosol)
   Genes: unknown gene

24. Urea-1-carboxylate amidohydrolase, EC 3.5.1.54
   3 H+ + Allophanate + H2O → 2 NH3 + 2 CO2  (cytosol)
   Genes: unknown gene

25. N2-Acetyl-L-ornithine amidohydrolase, EC 3.5.1.14
   H2O + N-Acetylornithine ⇌ Ornithine + Acetate  (cytosol)
   Genes: unknown gene

26. Carbamoyl-phosphate:L-ornithine carbamoyltransferase, EC 2.1.3.3
   Ornithine + Carbamoylphosphate → 2 H+ + Phosphate + Citrulline  (cytosol)
   Genes: unknown gene